L-homocysteine biosynthesis in Sphaerosporella brunnea

Class: Amino-acid biosynthesis. Proteins placed by automatic annotation (unreviewed entries).

Sub-pathway: L-homocysteine from S-adenosyl-L-homocysteine
Step 1 of 1: adenosylhomocysteinase (EC 3.13.2.1). Genes: FN846DRAFT_810754 (A0A5J5F042)
  S-adenosyl-L-homocysteine + H2O = L-homocysteine + adenosine [RHEA:21708]
